Organism: Setaria viridis
Source: MapMan bin assignment (PLAZA 5.0)

Clathrin coated (CCV) machinery (54):
LOC117841450, LOC117855807, LOC117852169, LOC117838276, LOC117854794, LOC117843177, LOC117849441, LOC117853269, LOC117858844, LOC117839037, LOC117856884, LOC117849686, LOC117851382, LOC117865432, LOC117848414, LOC117833130, Sevir.7G258625, LOC117857626, LOC117836351, LOC117847946, LOC117840656, LOC117854983, LOC117854563, LOC117852721, LOC117859628,
LOC117836839, LOC117837417, LOC117861205, LOC117849834, LOC117836066, LOC117838428, LOC117848423, LOC117833580, LOC117841677, LOC117837127, LOC117845849, LOC117857393, LOC117866221, LOC117841955, LOC117847418, LOC117852163, LOC117862009, LOC117866390, LOC117848102, LOC117860146, LOC117854036, LOC117860932, LOC117854091, LOC117833656, LOC117858435,
LOC117838774, LOC117856037, LOC117837056, LOC117848782

Coat protein recruiting (34):
- LOC117861018 (ADP-ribosylation factor GTPase-activating protein AGD3)
- LOC117860544 (ADP-ribosylation factor 3)
- LOC117851509 (ADP-ribosylation factor)
- LOC117846623 (ADP-ribosylation factor GTPase-activating protein AGD5)
- LOC117852897 (brefeldin A-inhibited guanine nucleotide-exchange protein 1)
- LOC117840446 (probable ADP-ribosylation factor GTPase-activating protein AGD8)
- LOC117837099 (ARF guanine-nucleotide exchange factor GNOM)
- LOC117839855 (probable ADP-ribosylation factor GTPase-activating protein AGD14)
- LOC117852668 (ARF guanine-nucleotide exchange factor GNOM)
- LOC117834228 (uncharacterized LOC117834228)
- LOC117837200 (brefeldin A-inhibited guanine nucleotide-exchange protein 2)
- LOC117852178 (ADP-ribosylation factor GTPase-activating protein AGD12)
- LOC117849947 (ADP-ribosylation factor 2)
- LOC117838724 (ADP-ribosylation factor GTPase-activating protein AGD12)
- LOC117836837 (ADP-ribosylation factor 1)
- LOC117838406 (probable ADP-ribosylation factor GTPase-activating protein AGD6)
- LOC117847162 (probable ADP-ribosylation factor GTPase-activating protein AGD11)
- LOC117840272 (ARF guanine-nucleotide exchange factor GNOM)
- LOC117845189 (brefeldin A-inhibited guanine nucleotide-exchange protein 5)
- LOC117844764 (ADP-ribosylation factor GTPase-activating protein AGD3)
- LOC117854888 (probable ADP-ribosylation factor GTPase-activating protein AGD11)
- LOC117857977 (ADP-ribosylation factor GTPase-activating protein AGD12)
- LOC117863328 (ADP-ribosylation factor GTPase-activating protein AGD2)
- LOC117836182 (probable ADP-ribosylation factor GTPase-activating protein AGD9)
- LOC117857078 (ADP-ribosylation factor 2)
- Sevir.5G362100
- LOC117847684 (ARF guanine-nucleotide exchange factor GNL2)
- LOC117833805 (uncharacterized LOC117833805)
- LOC117838937 (ADP-ribosylation factor)
- LOC117843851 (ADP-ribosylation factor 1)
- LOC117859453 (uncharacterized LOC117859453)
- LOC117845952 (brefeldin A-inhibited guanine nucleotide-exchange protein 1)
- LOC117857501 (ADP-ribosylation factor 1)
- LOC117837658 (ADP-ribosylation factor)

Vacuolar protein sorting (15):
LOC117833189, LOC117837693, LOC117838133, LOC117845555, LOC117848220, LOC117848882, LOC117848966, LOC117849805, LOC117852298, LOC117856043, LOC117860798, LOC117863276, LOC117863561, LOC117864276, LOC117866186

Tethering (122):
- LOC117844765 (rab GTPase-activating protein 22)
- LOC117838231 (uncharacterized LOC117838231)
- LOC117846171 (ras-related protein RABE1d)
- LOC117858668 (ras-related protein RABA1f)
- LOC117863198 (trafficking protein particle complex II-specific subunit 120 homolog)
- LOC117841741 (ras-related protein Rab-2-B)
- LOC117834255 (GTP-binding protein YPTM2)
- LOC117862378 (vacuolar protein sorting-associated protein 54, chloroplastic)
- LOC117845024 (ras-related protein RABA5a)
- LOC117840355 (rab GTPase-activating protein 22)
- LOC117839045 (PRA1 family protein E)
- LOC117838632 (uncharacterized LOC117838632)
- LOC117838905 (vacuolar protein sorting-associated protein 9A)
- LOC117845332 (ras-related protein RABA1f)
- LOC117863627 (PRA1 family protein B2)
- LOC117838671 (vacuolar protein sorting-associated protein 52 A)
- LOC117841044 (PRA1 family protein E)
- LOC117859231 (PRA1 family protein F3)
- LOC117857746 (golgin-84)
- LOC117848304 (ras-related protein RABA1f)
- LOC117864218 (GTP-binding protein YPTM2)
- LOC117835669 (uncharacterized LOC117835669)
- LOC117850397 (vacuolar protein-sorting-associated protein 33 homolog)
- LOC117854829 (PRA1 family protein B2)
- LOC117863308 (ras-related protein Rab-2-B)
- LOC117849982 (ras-related protein RABE1c)
- LOC117838304 (ras-related protein RABC2a-like)
- LOC117856848 (ras-related protein Rab11C)
- LOC117840680 (vacuolar protein sorting-associated protein 51 homolog)
- LOC117840340 (ras-related protein Rab11C)
- LOC117845985 (uncharacterized LOC117845985)
- LOC117846515 (protein GRIP)
- LOC117838265 (ras-related protein Rab5A)
- LOC117852410 (trafficking protein particle complex II-specific subunit 130 homolog)
- LOC117856041 (uncharacterized LOC117856041)
- LOC117856061 (PRA1 family protein A1)
- LOC117848622 (uncharacterized LOC117848622)
- LOC117857963 (uncharacterized LOC117857963)
- LOC117852720 (uncharacterized LOC117852720)
- LOC117848773 (uncharacterized LOC117848773)
- LOC117847540 (PRA1 family protein F2)
- LOC117839367 (ras-related protein RABF1)
- LOC117857233 (ras-related protein Rab7)
- LOC117847444 (golgin candidate 6)
- LOC117843591 (ras-related protein RABA3)
- LOC117848806 (ras-related protein RABA2a)
- LOC117860877 (geranylgeranyl transferase type-2 subunit beta 1)
- LOC117862029 (uncharacterized LOC117862029)
- LOC117835308 (uncharacterized LOC117835308)
- LOC117838790 (vacuolar protein sorting-associated protein 9A)
- LOC117852600 (geranylgeranyl transferase type-2 subunit alpha 1)
- LOC117838725 (uncharacterized LOC117838725)
- LOC117846894 (PRA1 family protein B2)
- LOC117852575 (PX domain-containing protein EREL1)
- LOC117843833 (ras-related protein RABA2a)
- LOC117837561 (uncharacterized LOC117837561)
- LOC117861367 (uncharacterized LOC117861367)
- LOC117863994 (vacuolar protein-sorting-associated protein 33 homolog)
- LOC117854233 (PRA1 family protein B2)
- LOC117849682 (golgin candidate 5)
- LOC117844546 (uncharacterized protein At3g49055)
- LOC117846285 (rab GTPase-activating protein 22)
- LOC117850655 (ras-related protein Rab5A)
- LOC117840712 (ras-related protein RAB1BV)
- LOC117855935 (ras-related protein Rab7)
- LOC117855593 (vacuolar protein sorting-associated protein 53 A)
- LOC117838994 (protein CASP)
- LOC117860960 (rab GTPase-activating protein 22)
- LOC117842814 (uncharacterized LOC117842814)
- LOC117843605 (ras-related protein RABH1b)
- LOC117838343 (ras-related protein Rab11D)
- LOC117850951 (ras-related protein RGP2)
- LOC117848373 (guanosine nucleotide diphosphate dissociation inhibitor 2)
- LOC117850387 (guanosine nucleotide diphosphate dissociation inhibitor 2)
- LOC117863360 (GTP-binding protein YPTM1)
- LOC117839490 (ras-related protein Rab11D)
- LOC117855408 (rab GTPase-activating protein 22)
- LOC117833537 (uncharacterized LOC117833537)
- LOC117862049 (uncharacterized LOC117862049)
- LOC117841573 (GTPase-activating protein gyp1)
- LOC117836381 (ras-related protein Rab2BV)
- LOC117856711 (ras-related protein RIC1)
- LOC117848405 (vacuolar sorting protein 3)
- LOC117861046 (vacuolar sorting protein 18)
- LOC117852691 (ras-related protein RIC2)
- LOC117862679 (uncharacterized LOC117862679)
- LOC117848753 (ras-related protein Rab7)
- LOC117854804 (uncharacterized LOC117854804)
- LOC117836171 (rab GTPase-activating protein 22)
- LOC117839127 (uncharacterized LOC117839127)
- LOC117836817 (vacuolar protein sorting-associated protein 52 A)
- LOC117853016 (ras-related protein RABA3)
- LOC117858088 (ras-related protein Rab7)
- LOC117836072 (ras-related protein RABH1b)
- LOC117853014 (PRA1 family protein H)
- LOC117861265 (vacuolar fusion protein CCZ1 homolog)
- LOC117848752 (ras-related protein RIC2)
- LOC117850495 (golgin candidate 2)
- LOC117849422 (PRA1 family protein A1)
- LOC117848462 (ras-related protein RABC1)
- LOC117842428 (ras-related protein RGP1)
- Sevir.7G077033
- LOC117843812 (vacuolar protein-sorting-associated protein 11 homolog)
- LOC117840116 (vacuolar sorting protein 39)
- LOC117841492 (rab GTPase-activating protein 22)
- LOC140223561 (PRA1 family protein B2-like)
- LOC117840830 (ras-related protein RABC2a)
- LOC117842892 (guanosine nucleotide diphosphate dissociation inhibitor 2)
- LOC117847528 (ras-related protein Rab7)
- LOC117839455 (ras-related protein RABF1)
- LOC117844904 (ras-related protein RABH1b)
- LOC117854976 (protein VACUOLELESS1)
- LOC117854635 (vacuolar fusion protein MON1 homolog)
- LOC117839546 (guanosine nucleotide diphosphate dissociation inhibitor At5g09550)
- LOC117860886 (ras-related protein RABA5c)
- LOC117848325 (vacuolar protein sorting-associated protein 41 homolog)
- LOC117846465 (uncharacterized LOC117846465)
- LOC117861040 (golgin candidate 3)
- Sevir.6G139101
- LOC117857356 (uncharacterized LOC117857356)
- LOC117833613 (rab escort protein 1)
- LOC117856994 (ras-related protein RABE1c)

Target membrane fusion (63):
LOC117833138, LOC117835126, LOC117835894, LOC117836558, LOC117837848, LOC117839132, LOC117839386, LOC117839518, LOC117839594, LOC117839807, LOC117840366, LOC117840909, LOC117841441, LOC117841509, LOC117841609, LOC117841731, LOC117842706, LOC117842936, LOC117843465, LOC117845084, LOC117845132, LOC117845951, LOC117846241, LOC117846409, LOC117848511,
LOC117849459, LOC117849495, LOC117850296, LOC117851900, LOC117852360, LOC117853382, LOC117853669, LOC117854255, LOC117855952, LOC117856143, LOC117857385, LOC117857868, LOC117857985, LOC117858125, LOC117858562, LOC117858719, LOC117858821, LOC117859123, LOC117859954, LOC117860401, LOC117860516, LOC117861091, LOC117861278, LOC117862151, LOC117862404,
LOC117862903, LOC117864882, LOC117865280, LOC117865747, LOC117866611, LOC117866787, Sevir.1G038932, Sevir.2G191201, Sevir.3G107401, Sevir.3G107500, Sevir.7G084800, Sevir.7G085050, Sevir.7G085151

MapMan bin: Vesicle trafficking > post-Golgi trafficking
Identifier: 22.3
Parent bin: Vesicle trafficking
Child terms with annotated genes: Vesicle trafficking > post-Golgi trafficking > clathrin coated vesicle (CCV) machinery (54); Vesicle trafficking > post-Golgi trafficking > coat protein recruiting (34); Vesicle trafficking > post-Golgi trafficking > vacuolar protein sorting (15); Vesicle trafficking > post-Golgi trafficking > vesicle tethering (122); Vesicle trafficking > post-Golgi trafficking > target membrane fusion (63)
